Nucleotide Metabolism in Chlamydia suis
Subsystem of EMBL GEMs Chlamydia suis, a genome-scale metabolic model of Chlamydia suis. It holds 3 reactions and 3 genes.
The model file names no subsystems; reactions are grouped by the subsystem or pathway that their identifiers have in BiGG, VMH, KEGG or MetaCyc, so a group may be only a fragment of its pathway.

1. Adenylate kinase (Inorganic triphosphate), EC 2.7.4.3
   AMP + Inorganic triphosphate ⇌ ADP + Diphosphate  (cytosol)
   Genes: WP_035405680.1

2. CTP synthase  NH3, EC 6.3.4.2
   ATP + Ammonium + UTP → ADP + CTP + 2 H+ + Phosphate  (cytosol)
   Genes: WP_080132907.1

3. 5-Methylcytosine aminohydrolase, EC 3.5.4.1
   H+ + H2O + 5-Methylcytosine ⇌ Ammonium + Thymine  (cytosol)
   Genes: WP_035407836.1